TRNA-queuosine biosynthesis in Arthrobacter pigmenti

Class: tRNA modification. Proteins placed by automatic annotation (unreviewed entries).

Member: tRNA-guanosine(34) preQ1 transglycosylase (EC 2.4.2.29). Genes: tgt (BJ994_000200, A0A846RLG6)
  7-aminomethyl-7-carbaguanine + guanosine(34) in tRNA = 7-aminomethyl-7-carbaguanosine(34) in tRNA + guanine [RHEA:24104]
